Inorganic Ion Transport and Metabolism in Thermotoga neapolitana DSM 4359
Subsystem of EMBL GEMs Thermotoga neapolitana DSM 4359, a genome-scale metabolic model of Thermotoga neapolitana DSM 4359. It holds 16 reactions and 5 genes.
The model file names no subsystems; reactions are grouped by the subsystem or pathway that their identifiers have in BiGG, VMH, KEGG or MetaCyc, so a group may be only a fragment of its pathway.

reaction | equation | compartment | EC | gene rule | PMID
CAt6pp: Calcium / sodium antiporter (1:1) | Calcium [cytosol] + Sodium [periplasm] ⇌ Sodium [cytosol] + Calcium [periplasm] | several | - | WP_015920272.1 | -
CU2tpp: Copper transport in via permease (no H+) | Cu2+ [periplasm] → Cu2+ [cytosol] | several | - | WP_015919429.1 | -
FE2tpp: Iron (+2) transport in via permease (no H+) | Fe2+ [periplasm] → Fe2+ [cytosol] | several | - | WP_015919429.1 | -
H2SO: Hydrogen sulfide oxidation | Hydrogen sulfide + 2 O2 → 2 H+ + Sulfate | cytosol | - | - | -
Kt2pp: Potassium transport in via proton symport (periplasm) | H+ [periplasm] + Potassium [periplasm] → H+ [cytosol] + Potassium [cytosol] | several | - | WP_038067859.1 or WP_038067967.1 | -
NH4tpp: Ammonia reversible transport (periplasm) | Ammonium [periplasm] ⇌ Ammonium [cytosol] | several | - | none (spontaneous) | -
CD2t3pp: Cadmium (Cd+2) transport out via proton antiport (periplasm) | Cadmium [cytosol] + H+ [periplasm] → H+ [cytosol] + Cadmium [periplasm] | several | - | WP_012645018.1 | -
CD2tpp: Cadmium (+2) transport in via permease (no H+) | Cadmium [periplasm] → Cadmium [cytosol] | several | - | WP_015919429.1 | -
COBALT2t3pp: Cobalt (Co+2) transport out via proton antiport (periplasm) | Co2+ [cytosol] + H+ [periplasm] → H+ [cytosol] + Co2+ [periplasm] | several | - | WP_012645018.1 | -
COBALT2tpp: Cobalt transport in via permease (no H+) | Co2+ [periplasm] → Co2+ [cytosol] | several | - | WP_015919429.1 | -
MN2t3pp: Manganese (Mn+2) transport out via proton antiport (periplasm) | Mn2+ [cytosol] + H+ [periplasm] → H+ [cytosol] + Mn2+ [periplasm] | several | - | WP_012645018.1 | -
MN2tpp: Manganese transport in via permease (no H+) | Mn2+ [periplasm] → Mn2+ [cytosol] | several | - | WP_015919429.1 | -
NI2t3pp: Nickle (Ni+2) transport out via proton antiport (periplasm) | Nickel [cytosol] + H+ [periplasm] → H+ [cytosol] + Nickel [periplasm] | several | - | WP_012645018.1 | -
NI2tpp: Nickel (+2) transport in via permease (no H+) | Nickel [periplasm] → Nickel [cytosol] | several | - | - | -
ZN2t3pp: Zinc (Zn+2) transport out via proton antiport (periplasm) | Zinc [cytosol] + H+ [periplasm] → H+ [cytosol] + Zinc [periplasm] | several | - | WP_012645018.1 | -
ZN2tpp: Zinc transport in via permease (no H+) | Zinc [periplasm] → Zinc [cytosol] | several | - | WP_015919429.1 | -

Genes: WP_015920272.1, WP_012645018.1, WP_015919429.1, WP_038067859.1, WP_038067967.1